Path2Models BMID000000141291: Glycolysis / Gluconeogenesis
Organism: Canis familiaris
41 reactions and 73 genes.
The model assigns no subsystems; reactions are grouped by the KEGG pathway of their KEGG reaction, so a group may be only a fragment of its pathway. Arrows are two-way because the pipeline did not curate directions.

- D-fructofuranose 1,6-bisphosphate(4-) <=> D-glyceraldehyde 3-phosphate + glycerone phosphate in the intracellular. D-fructose-1,6-bisphosphate D-glyceraldehyde-3-phosphate-lyase (glycerone-phosphate-forming) (EC 4.1.2.13), encoded by ALDOB or ALDOA or ALDOC.
- H(+) + NADH(2-) + 3-phosphonato-D-glyceroyl phosphate(4-) <=> D-glyceraldehyde 3-phosphate + NAD(+) + phosphate in the intracellular. D-glyceraldehyde-3-phosphate:NAD+ oxidoreductase (phosphorylating) (EC 1.2.1.12, 1.2.1.13, 1.2.1.59), encoded by GAPDH or GAPDHS or LOC477441 or LOC481849 or 487478 or 610683.
- glycerone phosphate <=> D-glyceraldehyde 3-phosphate in the intracellular. D-glyceraldehyde-3-phosphate aldose-ketose-isomerase (EC 5.3.1.1), encoded by TPI1.
- H(+) + 3-phosphonato-D-glyceroyl phosphate(4-) + NADPH <=> NADP(+) + D-glyceraldehyde 3-phosphate + phosphate in the intracellular. D-glyceraldehyde-3-phosphate:NADP+ oxidoreductase (phosphorylating) (EC 1.2.1.13, 1.2.1.59), encoded by GAPDH or GAPDHS or LOC477441 or LOC481849 or 487478 or 610683.
- H2O + NADP(+) + acetaldehyde <=> 2 H(+) + acetate + NADPH in the intracellular. Acetaldehyde:NADP+ oxidoreductase (EC 1.2.1.3, 1.2.1.4, 1.2.1.5), encoded by ALDH1A3 or ALDH3B1 or ALDH3A1 or ALDH9A1 or ALDH3A2 or ALDH7A1 or ALDH1B1 or ALDH2.
- H2O + acetaldehyde + NAD(+) <=> 2 H(+) + NADH(2-) + acetate in the intracellular. Acetaldehyde:NAD+ oxidoreductase (EC 1.17.1.4, 1.2.1.18, 1.2.1.19, 1.2.1.21, 1.2.1.22, 1.2.1.24, 1.2.1.28, 1.2.1.3, 1.2.1.31, 1.2.1.32, 1.2.1.36, 1.2.1.39, 1.2.1.41, 1.2.1.46, 1.2.1.47, 1.2.1.48, 1.2.1.5, 1.2.1.69, 1.2.1.8, 1.5.1.12), encoded by ALDH9A1 or ALDH3A2 or ALDH7A1 or ALDH1B1 or ALDH2 or ALDH1A3 or ALDH3B1 or ALDH3A1.
- diphosphate(3-) + AMP + acetyl-CoA(4-) <=> CoA + acetate + ATP in the intracellular. Acetate:CoA ligase (AMP-forming) (EC 6.2.1.1), encoded by ACSS1 or ACSS2.
- CoA + acetate + ATP <=> acetyl-CoA(4-) + ADP + phosphate in the intracellular. Acetate:CoA ligase (ADP-forming) (EC 6.2.1.13), encoded by ACSS1 or ACSS2.
- dihydrolipoylprotein + acetyl-CoA(4-) <=> CoA + [Dihydrolipoyllysine-residue acetyltransferase] S-acetyldihydrolipoyllysine in the intracellular. acetyl-CoA:enzyme N6-(dihydrolipoyl)lysine S-acetyltransferase (EC 2.3.1.12), encoded by DLAT.
- H(+) + [Dihydrolipoyllysine-residue acetyltransferase] S-acetyldihydrolipoyllysine + Thiamine diphosphate <=> 2-Hydroxyethyl-ThPP + Enzyme N6-(lipoyl)lysine in the intracellular. R03270 (EC 1.2.4.1), encoded by PDHB or PDHA1.
- H(+) + H(+) + pyruvate + Thiamine diphosphate <=> CO(2) + 2-Hydroxyethyl-ThPP in the intracellular. pyruvate:thiamin diphosphate acetaldehydetransferase (decarboxylating) (EC 1.2.4.1, 2.2.1.6, 4.1.1.1), encoded by PDHB or PDHA1.
- H(+) + oxaloacetate + GTP <=> CO(2) + GDP(2-) + phosphoenolpyruvate in the intracellular. GTP:oxaloacetate carboxy-lyase (adding GTP;phosphoenolpyruvate-forming) (EC 4.1.1.32), encoded by PCK1 or PCK2.
- H(+) + CO(2) + phosphoenolpyruvate + IDP <=> ITP(3-) + oxaloacetate in the intracellular. ITP:oxaloacetate carboxy-lyase (adding ITP; phosphoenolpyruvate-forming) (EC 4.1.1.32, 4.1.1.49), encoded by PCK1 or PCK2.
- CO(2) + ADP + phosphoenolpyruvate <=> ATP + oxaloacetate in the intracellular. ATP:oxaloacetate carboxy-lyase (transphosphorylating;phosphoenolpyruvate-forming) (EC 4.1.1.49), encoded by PCK1 or PCK2.
- H(+) + CO(2) + reduced ferredoxin + acetyl-CoA(4-) <=> CoA + oxidized ferredoxin + pyruvate in the intracellular. pyruvate:ferredoxin 2-oxidoreductase (CoA-acetylating) (EC 1.2.7.-, 1.2.7.1), encoded by DLD or PDHX or PDHB or PDHA1 or DLAT.
- H(+) + NADH(2-) + pyruvate <=> (S)-lactate + NAD(+) in the intracellular. (S)-Lactate:NAD+ oxidoreductase (EC 1.1.1.27), encoded by LDHA or LDHC or LDHB or LDHAL6B or LOC485449 or LOC490690.
- H(+) + NADH(2-) + acetaldehyde <=> ethanol + NAD(+) in the intracellular. ethanol:NAD+ oxidoreductase (EC 1.1.1.1, 1.1.1.6, 1.1.1.71, 1.1.1.78), encoded by LOC100856533 or ADH4 or ADH5 or AKR1A1.
- H(+) + NADPH + acetaldehyde <=> ethanol + NADP(+) in the intracellular. Ethanol:NADP+ oxidoreductase (EC 1.1.1.1, 1.1.1.184, 1.1.1.191, 1.1.1.2, 1.1.1.21, 1.1.1.215, 1.1.1.263, 1.1.1.265, 1.1.1.283, 1.1.1.71, 1.1.1.72, 1.1.1.79, 1.1.1.91), encoded by AKR1A1 or LOC100856533 or ADH4 or ADH5.
- 2 H(+) + 2 ferrocytochrome c + acetaldehyde <=> 2 ferricytochrome c + ethanol in the intracellular. ethanol:cytochrome c oxidoreductase (EC 1.1.2.8), encoded by LOC100856533 or ADH4 or ADH5 or AKR1A1.
- 2 H(+) + 2 a reduced cytochrome cL + acetaldehyde <=> ethanol + 2 Cytochrome cL in the intracellular. ethanol:cytochrome c oxidoreductase (EC 1.1.2.7), encoded by LOC100856533 or ADH4 or ADH5 or AKR1A1.
- H(+) + NADH(2-) + Enzyme N6-(lipoyl)lysine <=> dihydrolipoylprotein + NAD(+) in the intracellular. enzyme N6-(dihydrolipoyl)lysine:NAD+ oxidoreductase (EC 1.8.1.4), encoded by DLD or DLST or OGDH or OGDHL.
- pyruvate + ATP <=> H(+) + ADP + phosphoenolpyruvate in the intracellular. ATP:pyruvate 2-O-phosphotransferase (EC 2.7.1.40), encoded by PKM or PKLR or NME7 or NME5 or NME3 or NME6 or NME1 or NME2.
- H2O + phosphoenolpyruvate <=> 2-phospho-D-glycerate in the intracellular. 2-phospho-D-glycerate hydro-lyase (phosphoenolpyruvate-forming) (EC 4.2.1.11), encoded by ENO2 or ENO3 or ENO1.
- 3-phospho-D-glycerate <=> 2-phospho-D-glycerate in the intracellular. 2-Phospho-D-glycerate 2,3-phosphomutase (EC 5.4.2.1, 5.4.2.4), encoded by PGAM2 or PGAM1 or BPGM.
- H(+) + D-fructofuranose 1,6-bisphosphate(4-) + ADP <=> ATP + beta-D-fructofuranose 6-phosphate(2-) in the intracellular. ATP:D-fructose-6-phosphate 1-phosphotransferase (EC 2.7.1.11), encoded by PFKM or PFKP or PFKL or FBP1 or FBP2.
- H2O + D-fructofuranose 1,6-bisphosphate(4-) <=> beta-D-fructofuranose 6-phosphate(2-) + phosphate in the intracellular. D-Fructose-1,6-bisphosphate 1-phosphohydrolase (EC 3.1.3.11), encoded by FBP1 or FBP2 or PFKM or PFKP or PFKL.
- beta-D-fructofuranose 6-phosphate(2-) <=> alpha-D-glucose 6-phosphate(2-) in the intracellular. alpha-D-Glucose 6-phosphate ketol-isomerase (EC 5.3.1.9), encoded by GPI.
- alpha-D-glucose 6-phosphate(2-) <=> alpha-D-glucose 1-phosphate(2-) in the intracellular. alpha-D-Glucose 1-phosphate 1,6-phosphomutase (EC 5.4.2.10, 5.4.2.2, 5.4.2.5, 5.4.2.6, 5.4.2.8), encoded by PGM2 or PGM1.
- alpha-D-glucose 6-phosphate(2-) <=> beta-D-glucose 6-phosphate(2-) in the intracellular. alpha-D-Glucose 6-phosphate ketol-isomerase (EC 5.1.3.15, 5.3.1.9), encoded by GPI.
- beta-D-fructofuranose 6-phosphate(2-) <=> beta-D-glucose 6-phosphate(2-) in the intracellular. D-glucose-6-phosphate aldose-ketose-isomerase (EC 5.3.1.9), encoded by GPI.
- H(+) + beta-D-glucose 6-phosphate(2-) + ADP <=> beta-D-glucose + ATP in the intracellular. ATP:beta-D-glucose 6-phosphotransferase (EC 2.7.1.1, 2.7.1.2), encoded by HK2 or HK1 or HKDC1 or HK3 or GCK.
- beta-D-glucose <=> alpha-D-glucose in the intracellular. D-glucose 1-epimerase (EC 5.1.3.3), encoded by GALM.
- H(+) + alpha-D-glucose 6-phosphate(2-) + ADP <=> ATP + alpha-D-glucose in the intracellular. ATP:alpha-D-glucose 6-phosphotransferase (EC 2.7.1.1, 2.7.1.2), encoded by GCK or HK2 or HK1 or HKDC1 or HK3 or G6PC1 or ADPGK or G6PC2.
- H2O + alpha-D-glucose 6-phosphate(2-) <=> phosphate + alpha-D-glucose in the intracellular. alpha-D-Glucose 6-phosphate phosphohydrolase (EC 3.1.3.9), encoded by G6PC1 or G6PC2 or HK2 or ADPGK or HK1 or HKDC1 or HK3 or GCK.
- H(+) + AMP + alpha-D-glucose 6-phosphate(2-) <=> ADP + alpha-D-glucose in the intracellular. ADP:D-glucose 6-phosphotransferase (EC 2.7.1.147), encoded by ADPGK or HK2 or G6PC1 or HK1 or G6PC2 or HKDC1 or HK3 or GCK.
- an oligophosphate + alpha-D-glucose <=> an oligophosphate + alpha-D-glucose 6-phosphate(2-) in the intracellular. Polyphosphate:D-glucose 6-phosphotransferase (EC 2.7.1.63), encoded by HK2 or G6PC1 or ADPGK or HK1 or G6PC2 or HKDC1 or HK3 or GCK.
- H(+) + AMP + beta-D-glucose 6-phosphate(2-) <=> beta-D-glucose + ADP in the intracellular. ADP:D-glucose 6-phosphotransferase (EC 2.7.1.147), encoded by ADPGK.
- H(+) + AMP + D-fructofuranose 1,6-bisphosphate(4-) <=> ADP + beta-D-fructofuranose 6-phosphate(2-) in the intracellular. ADP:D-fructose-6-phosphate 1-phosphotransferase (EC 2.7.1.146), encoded by PFKM or FBP1 or FBP2 or PFKP or PFKL.
- H2O + 2,3-bisphosphonato-D-glycerate(5-) <=> 3-phospho-D-glycerate + phosphate in the intracellular. 2,3-bisphospho-D-glycerate 2-phosphohydrolase (EC 3.1.3.13, 5.4.2.4), encoded by BPGM.
- 3-phosphonato-D-glyceroyl phosphate(4-) + ADP <=> 3-phospho-D-glycerate + ATP in the intracellular. ATP:3-phospho-D-glycerate 1-phosphotransferase (EC 2.7.2.3), encoded by PGK2 or PGK1.
- H(+) + 2,3-bisphosphonato-D-glycerate(5-) <=> 3-phosphonato-D-glyceroyl phosphate(4-) in the intracellular. 3-phospho-D-glycerate 1,2-phosphomutase (EC 5.4.2.1, 5.4.2.4), encoded by BPGM.